Regulon: Cagra.15822s0012 targets
Species: Capsella grandiflora
Database: PlantRegMap
Method: promoter motif matches that lie in conserved elements or pass the FunTFBS conservation filter

Targets with a functional binding site (FunTFBS) (14):
Cagra.0338s0015, Cagra.1742s0013, Cagra.2767s0007, Cagra.2346s0010, Cagra.3527s0005, Cagra.5650s0012, Cagra.1062s0047, Cagra.0062s0033, Cagra.1216s0003, Cagra.0534s0048, Cagra.0534s0047, Cagra.1968s0125, Cagra.1822s0035, Cagra.2515s0066

Targets with a motif in a conserved element (25):
Cagra.0629s0005, Cagra.0154s0023, Cagra.0914s0021, Cagra.1268s0031, Cagra.4694s0003, Cagra.0154s0016, Cagra.0053s0030, Cagra.1310s0015, Cagra.5120s0015, Cagra.2771s0006, Cagra.2171s0014, Cagra.7094s0006, Cagra.0914s0009, Cagra.0450s0012, Cagra.2093s0006, Cagra.0684s0015, Cagra.0147s0038, Cagra.1125s0010, Cagra.2637s0015, Cagra.1696s0022, Cagra.0844s0019, Cagra.1131s0025, Cagra.3182s0003, Cagra.1777s0033, Cagra.6845s0032
